LPS core biosynthesis in Spirosoma endbachense

Class: Bacterial outer membrane biogenesis. Proteins placed by automatic annotation (unreviewed entries).

Member: lipid IVA 3-deoxy-D-manno-octulosonic acid transferase (EC 2.4.99.12). Genes: GJR95_04675 (A0A6P1VRK9)
  lipid IVA (E. coli) + CMP-3-deoxy-beta-D-manno-octulosonate = alpha-Kdo-(2->6)-lipid IVA (E. coli) + CMP + H(+) [RHEA:28066]
